L-leucine biosynthesis in Cellulomonas fimi ATCC 484

Class: Amino-acid biosynthesis. Proteins placed by automatic annotation (unreviewed entries).

Sub-pathway: L-leucine from 3-methyl-2-oxobutanoate
Step 1 of 4: 2-isopropylmalate synthase (EC 2.3.3.13). Genes: leuA (Celf_2332, F4H2W0)
  3-methyl-2-oxobutanoate + acetyl-CoA + H2O = (2S)-2-isopropylmalate + CoA + H(+) [RHEA:21524]
Step 2 of 4: 3-isopropylmalate dehydratase (EC 4.2.1.33). Genes: leuD (Celf_2456, F4H4A6), leuC (Celf_2457, F4H4A7)
  (2R,3S)-3-isopropylmalate = (2S)-2-isopropylmalate [RHEA:32287]
Step 3 of 4: 3-isopropylmalate dehydrogenase (EC 1.1.1.85). Genes: leuB (Celf_2698, F4H6R1)
  (2R,3S)-3-isopropylmalate + NAD(+) = 4-methyl-2-oxopentanoate + CO2 + NADH [RHEA:32271]
Step 4 of 4: branched-chain-amino-acid transaminase (EC 2.6.1.42). Genes: Celf_2697 (F4H6R0)
  L-valine + 2-oxoglutarate = 3-methyl-2-oxobutanoate + L-glutamate [RHEA:24813]
  L-leucine + 2-oxoglutarate = 4-methyl-2-oxopentanoate + L-glutamate [RHEA:18321]
  L-isoleucine + 2-oxoglutarate = (S)-3-methyl-2-oxopentanoate + L-glutamate [RHEA:24801]
